Organism: Flavobacterium restrictum. Proteins placed by automatic annotation (unreviewed entries).

Sub-pathway: UDP-alpha-D-glucuronate from UDP-alpha-D-glucose
Step 1 of 1: UDP-glucose 6-dehydrogenase (EC 1.1.1.22). Genes: FNW21_07935 (A0A553E508)
  UDP-alpha-D-glucose + 2 NAD(+) + H2O = UDP-alpha-D-glucuronate + 2 NADH + 3 H(+) [RHEA:23596]

Pathway: UDP-alpha-D-glucuronate biosynthesis (nucleotide-sugar biosynthesis) in Flavobacterium restrictum.
